Aminobenzoate degradation - Niallia circulans
KEGG pathway bcir00627
Organism: Niallia circulans (Prokaryotes > Bacteria > Bacilli > Niallia)
The steps and any description are KEGG's general ones. This genome's genes are matched to them by orthology.
Class: Metabolism > Xenobiotics biodegradation and metabolism

## Reactions
- Benzoyl phosphate => Benzoate. Benzoyl phosphate + H2O <=> Benzoate + Orthophosphate (R01421, EC 3.6.1.7). Catalysed by acylphosphatase: C2I06_22290.
- Benzamide => Benzoate. Benzamide + H2O <=> Benzoate + Ammonia (R05590, EC 3.5.1.4). Catalysed by amidase: C2I06_11890, C2I06_01810.
